D-Amino acid metabolism - Serratia rhizosphaerae
KEGG pathway srhz00470
Organism: Serratia rhizosphaerae (Prokaryotes > Bacteria > Enterobacteria > Serratia)
Genes are placed on KEGG's reference pathway by orthology. The organism may not use every step.
Class: Metabolism > Metabolism of other amino acids

Hydroxyproline degradation, trans-4-hydroxy-L-proline => 2-oxoglutarate (module M00948, complete in this genome):
1) Hydroxyproline <=> cis-4-Hydroxy-D-proline (R03296, EC 5.1.1.8). Catalysed by 4-hydroxyproline epimerase: FO014_01460.
2) cis-4-Hydroxy-D-proline => 1-Pyrroline-4-hydroxy-2-carboxylate. cis-4-Hydroxy-D-proline + Acceptor <=> 1-Pyrroline-4-hydroxy-2-carboxylate + Reduced acceptor (R11428, EC 1.5.99.-). Catalysed by D-hydroxyproline dehydrogenase subunit beta: FO014_01455; D-hydroxyproline dehydrogenase subunit alpha: FO014_01445; D-hydroxyproline dehydrogenase subunit gamma: FO014_01450.
3) 1-Pyrroline-4-hydroxy-2-carboxylate => 2,5-Dioxopentanoate. 1-Pyrroline-4-hydroxy-2-carboxylate + H2O <=> 2,5-Dioxopentanoate + Ammonia (R02280, EC 3.5.4.22). Catalysed by 1-pyrroline-4-hydroxy-2-carboxylate deaminase: FO014_01470.
4) 2,5-Dioxopentanoate => 2-Oxoglutarate. 2,5-Dioxopentanoate + NADP+ + H2O <=> 2-Oxoglutarate + NADPH + H+ (R00264, EC 1.2.1.26). Catalysed by 2,5-dioxopentanoate dehydrogenase: FO014_01475, FO014_13665.

Further reactions:
L-Arginine <=> D-Arginine (R00567, EC 5.1.1.10). Catalysed by amino-acid racemase: FO014_17390.
L-Alanine <=> D-Alanine (R00401, EC 5.1.1.1). Catalysed by alanine racemase: alr (FO014_12090), dadX (FO014_20770).
D-Alanine => D-Alanyl-D-alanine. ATP + 2 D-Alanine <=> ADP + Orthophosphate + D-Alanyl-D-alanine (R01150, EC 6.3.2.4). Catalysed by D-alanine-D-alanine ligase: ddlA (FO014_03560), FO014_06265.
L-Glutamine <=> D-Glutamine (R00579, EC 5.1.1.10). Catalysed by amino-acid racemase: FO014_17390.
D-Glutamine => D-Glutamate. D-Glutamine + H2O <=> D-Glutamate + Ammonia (R01579, EC 3.5.1.2). Catalysed by glutaminase: glsB (FO014_14420).
D-Glutamate => UDP-N-acetylmuramoyl-L-alanyl-D-glutamate. ATP + UDP-N-acetylmuramoyl-L-alanine + D-Glutamate <=> ADP + Orthophosphate + UDP-N-acetylmuramoyl-L-alanyl-D-glutamate (R02783, EC 6.3.2.9). Catalysed by UDP-N-acetylmuramoylalanine--D-glutamate ligase: murD (FO014_06285).
N-Acetyl-D-glutamate <=> N-Acetyl-L-glutamate (R13097, EC 5.1.1.25). Catalysed by L-Ala-D/L-Glu epimerase / N-acetyl-D-glutamate racemase: FO014_22820.
L-Glutamate <=> D-Glutamate (R00260, EC 5.1.1.3). Catalysed by glutamate racemase: murI (FO014_10840).
L-Serine <=> D-Serine (R00589, EC 5.1.1.10). Catalysed by amino-acid racemase: FO014_17390.
D-Serine <=> Pyruvate. D-Serine <=> Pyruvate + Ammonia (R00221, EC 4.3.1.18). Catalysed by D-serine dehydratase: FO014_22310.
L-Ornithine <=> D-Ornithine (R00672, EC 5.1.1.10). Catalysed by amino-acid racemase: FO014_17390.
D-Phenylalanine => Phenylpyruvate. D-Phenylalanine + H2O + Quinone <=> Phenylpyruvate + Ammonia + Hydroquinone (R01374, EC 1.4.5.1). Catalysed by D-amino-acid dehydrogenase: FO014_20765.
L-Cysteine <=> D-Cysteine (R00903, EC 5.1.1.10). Catalysed by amino-acid racemase: FO014_17390.
D-Cysteine => Pyruvate. D-Cysteine + H2O <=> Hydrogen sulfide + Ammonia + Pyruvate (R01874, EC 4.4.1.15). Catalysed by D-cysteine desulfhydrase: FO014_19685.
LL-2,6-Diaminoheptanedioate <=> meso-2,6-Diaminoheptanedioate (R02735, EC 5.1.1.7). Catalysed by diaminopimelate epimerase: dapF (FO014_09170).
meso-2,6-Diaminoheptanedioate => L-Lysine. meso-2,6-Diaminoheptanedioate <=> L-Lysine + CO2 (R00451, EC 4.1.1.20). Catalysed by diaminopimelate decarboxylase: lysA (FO014_15425).
L-Lysine <=> D-Lysine (R00460, EC 5.1.1.10). Catalysed by amino-acid racemase: FO014_17390.

Modules complete in this genome:
Hydroxyproline degradation, trans-4-hydroxy-L-proline => 2-oxoglutarate (M00948)
